A KEGG organism pathway
Organism: Streptococcus ferus (Prokaryotes > Bacteria > Bacilli > Streptococcus)
Projected from a reference pathway through KEGG orthologs, so not all of it need apply to this organism.

Interactions and regulation (reference wiring, genes placed by orthology):
* iscS_1/iscS_2 activates thiI.

Genes:
* iscS_1 (NCTC12278_00982): iron-sulfur cofactor synthesis protein [K04487; EC 2.8.1.7]
* iscS_2 (NCTC12278_01145): cysteine desulfurase [K04487; EC 2.8.1.7]
* mnmA (NCTC12278_01888): tRNA-specific 2-thiouridylase MnmA [K00566; EC 2.8.1.13]
* thiI (NCTC12278_01144): thiamine biosynthesis protein ThiI [K03151; EC 2.8.1.4]

Name of this pathway: Sulfur relay system - Streptococcus ferus
KEGG pathway sfer04122
Class: Genetic Information Processing > Folding, sorting and degradation
